Histidine biosynthesis in Lentilactobacillus buchneri ATCC 4005

Genome GCF_018314255.1 (Bacilli); 10 of 11 orthologous groups present.

- PrsA, Phosphoribosylpyrophosphate synthetase (COG0462; EC 2.7.6.1): KE627_RS02010 (WP_013728373.1, 326 aa), KE627_RS09605 (WP_013727544.1, 319 aa)
- HisG, ATP phosphoribosyltransferase (COG0040; EC 2.4.2.17): KE627_RS09545 (WP_275668663.1, 218 aa)
- HisI2, Phosphoribosyl-ATP pyrophosphohydrolase (COG0140; EC 3.6.1.31): KE627_RS09575 (WP_013727538.1, 106 aa)
- HisI1, Phosphoribosyl-AMP cyclohydrolase (COG0139; EC 3.5.4.19): KE627_RS09570 (WP_013727537.1, 111 aa)
- HisA, Phosphoribosylformimino-5-aminoimidazole carboxamide ribonucleotide (ProFAR) isomerase (COG0106; EC 5.3.1.16): KE627_RS09560 (WP_013727535.1, 242 aa)
- HisF, Imidazole glycerol-phosphate, synthase subunit (COG0107; EC 4.3.2.10): KE627_RS09565 (WP_013727536.1, 252 aa)
- HisH, Imidazole glycerol-phosphate synthase, glutamine amidotransferase subunit (COG0118; EC 4.3.2.10): KE627_RS09555 (WP_013727534.1, 208 aa)
- HisB2, Imidazole glycerol-phosphate dehydratase (COG0131; EC 4.2.1.19): KE627_RS09550 (WP_013727533.1, 194 aa)
- HIS2, Histidinol phosphatase, PHP family (COG1387; EC 3.1.3.15): KE627_RS09535 (WP_013727530.1, 286 aa)
- HisD, Histidinol dehydrogenase (COG0141; EC 1.1.1.23): KE627_RS09105 (WP_056938990.1, 426 aa)
Not found in this genome: HisB1/GmhB (COG0241)
